Organism: Setaria viridis
Source: MapMan bin assignment (PLAZA 5.0)

Genes assigned to this bin (2):
- LOC117849871 (PH, RCC1 and FYVE domains-containing protein 1)
- LOC117854500 (PH, RCC1 and FYVE domains-containing protein 1)

MapMan bin: External stimuli response > gravity > sensing and signalling > regulatory protein factor (RLD)
Identifier: 26.3.1.3
Parent bin: External stimuli response > gravity > sensing and signalling
